Organism: Danio rerio

Inferred computationally, by protein orthology, from the curated human pathway; names of forms and residue numbers follow that pathway's proteins.

Steps in order:

Step 1. PECAM1 is phosphorylated
PECAM1 [plasma membrane] + 2 ATP [cytosol] → phospho-pecam1a homologue F1R1B9 [plasma membrane] + 2 ADP [cytosol]
Where:
  phospho-pecam1a homologue F1R1B9: with O4'-phospho-L-tyrosine at 663, O4'-phospho-L-tyrosine at 686
PMID: 12689916, 12775720
Leads to: step 2

Step 2. Interaction of PECAM-1 and SHP-1
PTPN6 [cytosol] + phospho-pecam1a homologue F1R1B9 [plasma membrane] → PECAM-1:SHP-1 complex [plasma membrane]
Where:
  PECAM-1:SHP-1 complex = complex of PTPN6, phospho-pecam1a homologue F1R1B9
PMID: 10350061, 9774457
Follows, from another pathway: Phosphorylation of PECAM-1 by Fyn or Lyn or c-Src

Step 3. Fgr may phosphorylate p38 MAPK
Homologues of MAPK14 + 2 ATP → Homologues of p-T180,Y182-MAPK14 + 2 ADP
Takes place in: cytosol
Enzyme or catalyst: FGR (yrk), non-membrane spanning protein tyrosine kinase activity (EC 2.7.10.2)
Where:
  Homologues of MAPK14 = any of MAPK14 (mapk14b), MAPK14 (mapk14a)
  Homologues of p-T180,Y182-MAPK14 = any of p-T180,Y182-MAPK14 (mapk14b), p-T180,Y182-MAPK14 (mapk14a)
  p-T180,Y182-MAPK14 (mapk14b): with O-phospho-L-threonine at 180, O4'-phospho-L-tyrosine at 182
  p-T180,Y182-MAPK14 (mapk14a): with O-phospho-L-threonine at 180, O4'-phospho-L-tyrosine at 182
PMID: 10754332, 17339487
Leads to: step 4

Step 4. Phosphorylation of cPLA2 by MAPK p38 alpha
PLA2G4A (pla2g4aa) [cytosol] + 2 ATP [cytosol] → p-S505,S727-PLA2G4A (pla2g4aa) [endoplasmic reticulum membrane] + 2 ADP [cytosol]
Enzyme or catalyst: Homologues of p-T180,Y182-MAPK14 [cytosol], protein serine/threonine kinase activity (EC 2.7.11.-)
Where:
  p-S505,S727-PLA2G4A (pla2g4aa): with O-phospho-L-serine at 505, O-phospho-L-serine at 727
PMID: 7782348, 8761473, 7592775, 8910365, 8381049, 9468497
Follows, from another pathway: P2Y purinoceptor 1 activates MAP kinase p38 alpha
Leads on, in another pathway, to: Phospho-cPLA2 translocates to membranes when intracellular calcium levels increase

Members (6): F1R1B9, mapk14a, mapk14b, pla2g4aa, ptpn6, yrk

Name of the pathway: Platelet sensitization by LDL
Reactome R-DRE-432142

Parent pathway: Platelet homeostasis

PMID: 15459198, 12038793, 12775720